Pentose phosphate pathway in Dendrosporobacter quercicolus

Class: Carbohydrate degradation. Proteins placed by automatic annotation (unreviewed entries).

Sub-pathway: D-glyceraldehyde 3-phosphate and beta-D-fructose 6-phosphate from D-ribose 5-phosphate and D-xylulose 5-phosphate (non-oxidative stage)
Step 2 of 3: transaldolase (EC 2.2.1.2). Genes: tal (SAMN04488502_10675, A0A1G9UV81)
  D-sedoheptulose 7-phosphate + D-glyceraldehyde 3-phosphate = D-erythrose 4-phosphate + beta-D-fructose 6-phosphate [RHEA:17053]

Sub-pathway: D-ribulose 5-phosphate from D-glucose 6-phosphate (oxidative stage)
Step 1 of 3: glucose-6-phosphate dehydrogenase (NADP(+)) (EC 1.1.1.49); glucose-6-phosphate dehydrogenase [NAD(P)(+)] (EC 1.1.1.363). Genes: zwf (SAMN04488502_104248, A0A1G9T8D3)
  D-glucose 6-phosphate + NADP(+) = 6-phospho-D-glucono-1,5-lactone + NADPH + H(+) [RHEA:15841]
Step 3 of 3: phosphogluconate dehydrogenase (NADP(+)-dependent, decarboxylating) (EC 1.1.1.44). Genes: SAMN04488502_12111 (A0A1H0AQB5)
  6-phospho-D-gluconate + NADP(+) = D-ribulose 5-phosphate + CO2 + NADPH [RHEA:10116]
